Organism: Zea mays
Source: MapMan bin assignment (MapMan store resource 537)

Genes assigned to this bin (6):
LOC100280280, LOC100284247, LOC100381415, LOC100384208, LOC103642711, LOC103655587

MapMan bin: Protein modification > targeting peptide maturation > mitochondrion > MPP mitochondrial signal peptidase heterodimer > subunit alpha
Identifier: 18.11.2.2.1
Parent bin: Protein modification > targeting peptide maturation > mitochondrion > MPP mitochondrial signal peptidase heterodimer
